L-proline biosynthesis in Kribbella pittospori

Class: Amino-acid biosynthesis. Proteins placed by automatic annotation (unreviewed entries).

Sub-pathway: L-glutamate 5-semialdehyde from L-glutamate
Step 1 of 2: glutamate 5-kinase (EC 2.7.2.11). Genes: proB (E0H73_00360, A0A4R0L3J8)
  L-glutamate + ATP = L-glutamyl 5-phosphate + ADP [RHEA:14877]
Step 2 of 2: glutamate-5-semialdehyde dehydrogenase (EC 1.2.1.41). Genes: proA (E0H73_00365, A0A4R0KXG4)
  L-glutamate 5-semialdehyde + phosphate + NADP(+) = L-glutamyl 5-phosphate + NADPH + H(+) [RHEA:19541]

Sub-pathway: L-proline from L-glutamate 5-semialdehyde
Step 1 of 1: pyrroline-5-carboxylate reductase (EC 1.5.1.2). Genes: proC (E0H73_23600, A0A4R0KGK0)
  L-proline + NAD(+) = (S)-1-pyrroline-5-carboxylate + NADH + 2 H(+) [RHEA:14105]
  L-proline + NADP(+) = (S)-1-pyrroline-5-carboxylate + NADPH + 2 H(+) [RHEA:14109]
Step 1 of 1: pyrroline-5-carboxylate reductase (EC 1.5.1.2). Genes: proC (E0H73_30070, A0A4R0KII6), proC (E0H73_02725, A0A4V2MC73)
  L-proline + NADP(+) = (S)-1-pyrroline-5-carboxylate + NADPH + 2 H(+) [RHEA:14109]
  L-proline + NAD(+) = (S)-1-pyrroline-5-carboxylate + NADH + 2 H(+) [RHEA:14105]
